# RNA processing > organelle machinery > RNA modification

Organism: Carpinus fangiana
Source: MapMan bin assignment (PLAZA 5.0)

RNA processing > organelle machinery > RNA modification > tRNA modification (1):
- Cfa027202

RNA processing > organelle machinery > RNA modification > C-to-U RNA editing (82):
- Cfa008462
- Cfa013890
- Cfa011575
- Cfa000639
- Cfa019654
- Cfa003306
- Cfa001142
- Cfa019340
- Cfa005509
- Cfa009438
- Cfa003110
- Cfa015575
- Cfa003914
- Cfa019000
- Cfa020801
- Cfa011676
- Cfa010953
- Cfa018363
- Cfa002590
- Cfa014452
- Cfa014229
- Cfa018915
- Cfa006715
- Cfa014996
- Cfa000380
- Cfa011082
- Cfa009040
- Cfa011680
- Cfa010062
- Cfa008007
- Cfa004787
- Cfa006600
- Cfa005519
- Cfa019587
- Cfa017410
- Cfa009940
- Cfa000295
- Cfa003343
- Cfa004077
- Cfa013906
- Cfa002031
- Cfa019867
- Cfa011257
- Cfa015940
- Cfa009064
- Cfa012943
- Cfa016623
- Cfa014482
- Cfa014755
- Cfa013145
- Cfa016215
- Cfa016689
- Cfa021924
- Cfa003581
- Cfa006424
- Cfa009751
- Cfa004514
- Cfa019321
- Cfa015369
- Cfa015014
- Cfa001949
- Cfa007719
- Cfa018951
- Cfa008261
- Cfa015432
- Cfa008640
- Cfa006564
- Cfa010973
- Cfa015728
- Cfa008756
- Cfa019772
- Cfa019999
- Cfa021238
- Cfa013329
- Cfa007775
- Cfa002538
- Cfa020468
- Cfa023360
- Cfa003687
- Cfa016850
- Cfa007172
- Cfa001739

RNA processing > organelle machinery > RNA modification > A-to-I RNA editing (1):
- Cfa008789

Identifier: 16.11.3
Parent bin: RNA processing > organelle machinery
Child terms with annotated genes: RNA processing > organelle machinery > RNA modification > tRNA modification (1); RNA processing > organelle machinery > RNA modification > C-to-U RNA editing (82); RNA processing > organelle machinery > RNA modification > A-to-I RNA editing (1)
